One subsystem of AGORA2 Erwinia rhapontici BIGb0435, a genome-scale metabolic model of Erwinia rhapontici BIGb0435, version 2.01: 7 reactions and 7 genes.

1. N-acetylglutamate synthase, EC 2.3.1.1
   Acetyl-CoA + L-glutamate → N-acetyl-L-glutamate(2-) + CoA + H+  (cytosol)
   Genes: Erwinia_rhapontici_BIGb0435__.RAST.CDS.3930
   MetaNetX MNXR30582

2. Acetylornithine deacetylase, reversible, EC 3.5.1.14, 3.5.1.16
   N(2)-acetyl-L-ornithine + H2O ⇌ Acetate + Ornithine  (cytosol)
   Genes: Erwinia_rhapontici_BIGb0435__.RAST.CDS.4213
   MetaNetX MNXR30607

3. ornithine carbamoyltransferase, EC 2.1.3.3
   Carbamoyl phosphate + Ornithine ⇌ L-citrulline + H+ + phosphate  (cytosol)
   Genes: Erwinia_rhapontici_BIGb0435__.RAST.CDS.2611
   MetaNetX MNXR51003

4. Ornithine Decarboxylase, EC 4.1.1.17
   H+ + Ornithine → CO2 + Putrescine  (cytosol)
   Genes: Erwinia_rhapontici_BIGb0435__.RAST.CDS.4006
   Rhea 22967; KEGG R00670; MetaNetX MNXR102209

5. Spermidine Synthase, EC 2.5.1.16
   S-Adenosylmethioninamine + Putrescine → 5-Methylthioadenosine + H+ + Spermidine  (cytosol)
   Genes: Erwinia_rhapontici_BIGb0435__.RAST.CDS.1412 or Erwinia_rhapontici_BIGb0435__.RAST.CDS.1020
   KEGG R01920; MetaNetX MNXR95860

6. N-acetyl-g-glutamyl-phosphate reductase, EC 1.2.1.38
   2-acetamido-5-oxopentanoate + NADP+ + phosphate ⇌ N-acetyl-L-gamma-glutamyl phosphate(3-) + H+ + NADPH  (cytosol)
   Genes: Erwinia_rhapontici_BIGb0435__.RAST.CDS.2286
   MetaNetX MNXR571

7. L-Glutamate 5-Semialdehyde Dehydratase (Spontaneous)
   L-Glutamate 5-semialdehyde → 1-Pyrroline-5-carboxylate + H2O + H+  (cytosol)
   Rhea 28237; KEGG R03314; MetaNetX MNXR99897

Subsystem: Urea cycle